# Carbapenem biosynthesis - Pseudomyxococcus flavus
KEGG pathway pfly00332
Organism: Pseudomyxococcus flavus (Prokaryotes > Bacteria > Myxococcota > Pseudomyxococcus)
Genes are placed on KEGG's reference pathway by orthology. The organism may not use every step.
Only part of this genome's gene assignments is listed here.
Class: Metabolism > Biosynthesis of other secondary metabolites

[Reactions]
- L-Glutamate => L-Glutamyl 5-phosphate. ATP + L-Glutamate <=> ADP + L-Glutamyl 5-phosphate (R00239, EC 2.7.2.11). Catalysed by glutamate 5-kinase: proB (VZL07_20820).
